A KEGG organism pathway
Organism: Bacillus pacificus (Prokaryotes > Bacteria > Bacilli > Bacillus)
Projected from a reference pathway through KEGG orthologs, so not all of it need apply to this organism.
Only part of this genome's gene assignments is listed here.

## Reaction sequence 1
(1) 5-Phospho-alpha-D-ribose 1-diphosphate + L-Glutamine => 5-Phosphoribosylamine. 5-Phosphoribosylamine + Diphosphate + L-Glutamate <=> L-Glutamine + 5-Phospho-alpha-D-ribose 1-diphosphate + H2O (R01072, EC 2.4.2.14). Catalysed by amidophosphoribosyltransferase: purF (LMD38_24425).
(2) 5-Phosphoribosylamine => 5'-Phosphoribosylglycinamide. ATP + 5-Phosphoribosylamine + Glycine <=> ADP + Orthophosphate + 5'-Phosphoribosylglycinamide (R04144, EC 6.3.4.13). Catalysed by phosphoribosylamine---glycine ligase: purD (LMD38_24405).
(3) 5'-Phosphoribosylglycinamide => 5'-Phosphoribosyl-N-formylglycinamide. 10-Formyltetrahydrofolate + 5'-Phosphoribosylglycinamide <=> Tetrahydrofolate + 5'-Phosphoribosyl-N-formylglycinamide (R04325, EC 2.1.2.2). Catalysed by phosphoribosylglycinamide formyltransferase 1: purN (LMD38_24415).
(4) 5'-Phosphoribosyl-N-formylglycinamide => 2-(Formamido)-N1-(5'-phosphoribosyl)acetamidine. ATP + 5'-Phosphoribosyl-N-formylglycinamide + L-Glutamine + H2O <=> ADP + Orthophosphate + 2-(Formamido)-N1-(5'-phosphoribosyl)acetamidine + L-Glutamate (R04463, EC 6.3.5.3). Catalysed by phosphoribosylformylglycinamidine synthase subunit PurS: purS (LMD38_24440); phosphoribosylformylglycinamidine synthase subunit PurQ / glutaminase: purQ (LMD38_24435); phosphoribosylformylglycinamidine synthase subunit PurL: purL (LMD38_24430).
(5) 2-(Formamido)-N1-(5'-phosphoribosyl)acetamidine => Aminoimidazole ribotide. ATP + 2-(Formamido)-N1-(5'-phosphoribosyl)acetamidine <=> ADP + Orthophosphate + Aminoimidazole ribotide (R04208, EC 6.3.3.1). Catalysed by phosphoribosylformylglycinamidine cyclo-ligase: purM (LMD38_24420).
(6) Aminoimidazole ribotide => 5-Carboxyamino-1-(5-phospho-D-ribosyl)imidazole. ATP + Aminoimidazole ribotide + HCO3- <=> ADP + Orthophosphate + 5-Carboxyamino-1-(5-phospho-D-ribosyl)imidazole (R07404, EC 6.3.4.18). Catalysed by 5-(carboxyamino)imidazole ribonucleotide synthase: purK (LMD38_24455).
(7) 5-Carboxyamino-1-(5-phospho-D-ribosyl)imidazole <=> 1-(5-Phospho-D-ribosyl)-5-amino-4-imidazolecarboxylate (R07405, EC 5.4.99.18). Catalysed by 5-(carboxyamino)imidazole ribonucleotide mutase: purE (LMD38_24460).
(8) 1-(5-Phospho-D-ribosyl)-5-amino-4-imidazolecarboxylate <=> 1-(5'-Phosphoribosyl)-5-amino-4-(N-succinocarboxamide)-imidazole. ATP + 1-(5-Phospho-D-ribosyl)-5-amino-4-imidazolecarboxylate + L-Aspartate <=> ADP + Orthophosphate + 1-(5'-Phosphoribosyl)-5-amino-4-(N-succinocarboxamide)-imidazole (R04591, EC 6.3.2.6). Catalysed by phosphoribosylaminoimidazole-succinocarboxamide synthase: purC (LMD38_24445).
(9) 1-(5'-Phosphoribosyl)-5-amino-4-(N-succinocarboxamide)-imidazole <=> 1-(5'-Phosphoribosyl)-5-amino-4-imidazolecarboxamide. 1-(5'-Phosphoribosyl)-5-amino-4-(N-succinocarboxamide)-imidazole <=> Fumarate + 1-(5'-Phosphoribosyl)-5-amino-4-imidazolecarboxamide (R04559, EC 4.3.2.2). Catalysed by adenylosuccinate lyase: purB (LMD38_24450).
(10) 1-(5'-Phosphoribosyl)-5-amino-4-imidazolecarboxamide => 1-(5'-Phosphoribosyl)-5-formamido-4-imidazolecarboxamide. 10-Formyltetrahydrofolate + 1-(5'-Phosphoribosyl)-5-amino-4-imidazolecarboxamide <=> Tetrahydrofolate + 1-(5'-Phosphoribosyl)-5-formamido-4-imidazolecarboxamide (R04560, EC 2.1.2.3). Catalysed by phosphoribosylaminoimidazolecarboxamide formyltransferase / IMP cyclohydrolase: purH (LMD38_24410).
(11) 1-(5'-Phosphoribosyl)-5-formamido-4-imidazolecarboxamide <=> IMP. IMP + H2O <=> 1-(5'-Phosphoribosyl)-5-formamido-4-imidazolecarboxamide (R01127, EC 3.5.4.10). Catalysed by phosphoribosylaminoimidazolecarboxamide formyltransferase / IMP cyclohydrolase: purH.

## Reaction sequence 2
(1) IMP => Xanthosine 5'-phosphate. IMP + NAD+ + H2O <=> Xanthosine 5'-phosphate + NADH + H+ (R01130, EC 1.1.1.205). Catalysed by IMP dehydrogenase: guaB (LMD38_26210).
(2) Xanthosine 5'-phosphate => GMP. ATP + Xanthosine 5'-phosphate + Ammonia <=> AMP + Diphosphate + GMP (R01230, EC 6.3.5.2). Catalysed by GMP synthase (glutamine-hydrolysing): guaA (LMD38_24630). Alternatively: ATP + Xanthosine 5'-phosphate + L-Glutamine + H2O <=> AMP + Diphosphate + GMP + L-Glutamate (R01231, EC 6.3.5.2). Catalysed by GMP synthase (glutamine-hydrolysing): guaA.
(3) GMP <=> GDP. ATP + GMP <=> ADP + GDP (R00332, EC 2.7.4.8). Catalysed by guanylate kinase: gmk (LMD38_07770).
(4) GDP <=> GTP. ATP + GDP <=> ADP + GTP (R00330, EC 2.7.4.6). Catalysed by nucleoside-diphosphate kinase: ndk (LMD38_18775).

## Reaction sequence 3
(1) IMP => N6-(1,2-Dicarboxyethyl)-AMP. GTP + IMP + L-Aspartate <=> GDP + Orthophosphate + N6-(1,2-Dicarboxyethyl)-AMP (R01135, EC 6.3.4.4). Catalysed by adenylosuccinate synthase: LMD38_26380.
(2) N6-(1,2-Dicarboxyethyl)-AMP => AMP. N6-(1,2-Dicarboxyethyl)-AMP <=> Fumarate + AMP (R01083, EC 4.3.2.2). Catalysed by adenylosuccinate lyase: purB.
(3) AMP <=> ADP. ATP + AMP <=> 2 ADP (R00127, EC 2.7.4.3). Catalysed by adenylate kinase: LMD38_25500.
(4) ADP <=> ATP. ATP + NDP <=> ADP + Nucleoside triphosphate (R00331, EC 2.7.4.6). Catalysed by nucleoside-diphosphate kinase: ndk.

## Reaction sequence 4 (genes listed for only part of it)
(1) AMP => IMP. Reaction R00181.
(2) IMP => Inosine. IMP + H2O <=> Inosine + Orthophosphate (R01126, EC 3.1.3.5). Catalysed by 5'-nucleotidase: LMD38_06570.
(3) From the substrate of step 1: AMP => Adenosine. AMP + H2O <=> Adenosine + Orthophosphate (R00183, EC 3.1.3.5). Catalysed by 5'-nucleotidase: LMD38_06570.
(4) Adenosine => Inosine. Adenosine + H2O <=> Inosine + Ammonia (R01560, EC 3.5.4.4). Catalysed by purine-nucleoside/S-methyl-5'-thioadenosine phosphorylase / adenosine deaminase: pgeF (LMD38_07620).
(5) Inosine <=> Hypoxanthine. Inosine + Orthophosphate <=> Hypoxanthine + alpha-D-Ribose 1-phosphate (R01863, EC 2.4.2.1). Catalysed by purine-nucleoside phosphorylase: LMD38_06640; purine-nucleoside phosphorylase: deoD (LMD38_19040); purine-nucleoside/S-methyl-5'-thioadenosine phosphorylase / adenosine deaminase: pgeF.
(6) Hypoxanthine => Xanthine. Reaction R01768 or R01769.
(7) Xanthine => Urate. Reaction R02103 or R02107.

## Reaction sequence 5 (genes listed for only part of it)
(1) GMP => Guanosine. GMP + H2O <=> Guanosine + Orthophosphate (R01227, EC 3.1.3.5). Catalysed by 5'-nucleotidase: LMD38_06570.
(2) Guanosine <=> Guanine. Guanosine + Orthophosphate <=> Guanine + alpha-D-Ribose 1-phosphate (R02147, EC 2.4.2.1). Catalysed by purine-nucleoside phosphorylase: LMD38_06640; purine-nucleoside phosphorylase: deoD; purine-nucleoside/S-methyl-5'-thioadenosine phosphorylase / adenosine deaminase: pgeF.
(3) Guanine => Xanthine. Reaction R01676.
(4) Xanthine => Urate. Reaction R02103 or R02107.

## Further reactions
- D-Ribose 5-phosphate => 5-Phospho-alpha-D-ribose 1-diphosphate. ATP + D-Ribose 5-phosphate <=> AMP + 5-Phospho-alpha-D-ribose 1-diphosphate (R01049, EC 2.7.6.1). Catalysed by ribose-phosphate pyrophosphokinase: LMD38_25990.
- 1-(5'-Phosphoribosyl)-5-amino-4-imidazolecarboxamide <=> 5-Amino-4-imidazolecarboxyamide. 1-(5'-Phosphoribosyl)-5-amino-4-imidazolecarboxamide + Diphosphate <=> 5-Amino-4-imidazolecarboxyamide + 5-Phospho-alpha-D-ribose 1-diphosphate (R04378, EC 2.4.2.7). Catalysed by adenine phosphoribosyltransferase: LMD38_04960.
- Adenine => Hypoxanthine. Adenine + H2O <=> Hypoxanthine + Ammonia (R01244, EC 3.5.4.2). Catalysed by adenine deaminase: LMD38_11990.
- Hypoxanthine => IMP. IMP + Diphosphate <=> Hypoxanthine + 5-Phospho-alpha-D-ribose 1-diphosphate (R01132, EC 2.4.2.8). Catalysed by hypoxanthine phosphoribosyltransferase: hpt (LMD38_02775), hpt (LMD38_25910).
- Adenine <=> Deoxyadenosine. Deoxyadenosine + Orthophosphate <=> Adenine + 2-Deoxy-D-ribose 1-phosphate (R02557, EC 2.4.2.1). Catalysed by purine-nucleoside phosphorylase: LMD38_06640; purine-nucleoside phosphorylase: deoD.
- Deoxyadenosine => dAMP. ATP + Deoxyadenosine <=> ADP + dAMP (R02089, EC 2.7.1.76). Catalysed by deoxyadenosine/deoxycytidine kinase: LMD38_26175.
- dAMP <=> dADP. ATP + dAMP <=> ADP + dADP (R01547, EC 2.7.4.3). Catalysed by adenylate kinase: LMD38_25500.
- dADP <=> dATP. ATP + dADP <=> ADP + dATP (R01137, EC 2.7.4.6). Catalysed by nucleoside-diphosphate kinase: ndk.
- dAMP <=> Deoxyadenosine. dAMP + H2O <=> Deoxyadenosine + Orthophosphate (R02088, EC 3.1.3.5). Catalysed by 5'-nucleotidase: LMD38_06570.
- Deoxyinosine <=> Hypoxanthine. Deoxyinosine + Orthophosphate <=> Hypoxanthine + 2-Deoxy-D-ribose 1-phosphate (R02748, EC 2.4.2.1). Catalysed by purine-nucleoside phosphorylase: LMD38_06640; purine-nucleoside phosphorylase: deoD.
- AMP <=> Adenine. AMP + Diphosphate <=> Adenine + 5-Phospho-alpha-D-ribose 1-diphosphate (R00190, EC 2.4.2.7). Catalysed by adenine phosphoribosyltransferase: LMD38_04960.
- Inosine => Hypoxanthine. Inosine + H2O <=> Hypoxanthine + D-Ribose (R01770, EC 3.2.2.1). Catalysed by purine nucleosidase: LMD38_01330, LMD38_09375, LMD38_12655.
- Adenosine => Adenine. Adenosine + H2O <=> Adenine + D-Ribose (R01245, EC 3.2.2.1). Catalysed by purine nucleosidase: LMD38_01330, LMD38_09375, LMD38_12655.
- Adenosine <=> Adenine. Adenosine + Orthophosphate <=> Adenine + alpha-D-Ribose 1-phosphate (R01561, EC 2.4.2.1). Catalysed by purine-nucleoside phosphorylase: LMD38_06640; purine-nucleoside phosphorylase: deoD; purine-nucleoside/S-methyl-5'-thioadenosine phosphorylase / adenosine deaminase: pgeF.
- Xanthine => Xanthosine 5'-phosphate. Xanthosine 5'-phosphate + Diphosphate <=> Xanthine + 5-Phospho-alpha-D-ribose 1-diphosphate (R02142, EC 2.4.2.22, 2.4.2.8). Catalysed by hypoxanthine phosphoribosyltransferase: hpt; xanthine phosphoribosyltransferase: LMD38_18515.
- Xanthosine 5'-phosphate => Xanthosine. Xanthosine 5'-phosphate + H2O <=> Xanthosine + Orthophosphate (R02719, EC 3.1.3.5). Catalysed by 5'-nucleotidase: LMD38_06570.
- Xanthosine => Xanthine. Xanthosine + H2O <=> Xanthine + D-Ribose (R02143, EC 3.2.2.1). Catalysed by purine nucleosidase: LMD38_01330, LMD38_09375, LMD38_12655.
- Xanthosine <=> Xanthine. Xanthosine + Orthophosphate <=> Xanthine + alpha-D-Ribose 1-phosphate (R02297, EC 2.4.2.1). Catalysed by purine-nucleoside phosphorylase: LMD38_06640; purine-nucleoside phosphorylase: deoD.
- ATP => dATP. ATP + Formate <=> dATP + CO2 + H2O (R11634, EC 1.1.98.6). Catalysed by ribonucleoside-triphosphate reductase (formate): LMD38_09085.
- GMP => IMP. IMP + Ammonia + NADP+ <=> GMP + NADPH + H+ (R01134, EC 1.7.1.7). Catalysed by GMP reductase: guaC (LMD38_26525).
- Guanosine => Guanine. Guanosine + H2O <=> Guanine + D-Ribose (R01677, EC 3.2.2.1). Catalysed by purine nucleosidase: LMD38_01330, LMD38_09375, LMD38_12655.
- Guanine => GMP. GMP + Diphosphate <=> Guanine + 5-Phospho-alpha-D-ribose 1-diphosphate (R01229, EC 2.4.2.22, 2.4.2.8). Catalysed by hypoxanthine phosphoribosyltransferase: hpt; xanthine phosphoribosyltransferase: LMD38_18515.
- dGDP <=> dGTP. ATP + dGDP <=> ADP + dGTP (R01857, EC 2.7.4.6). Catalysed by nucleoside-diphosphate kinase: ndk.
- dGTP => dGMP. dGTP + H2O <=> dGMP + Diphosphate (R01855, EC 3.6.1.-). Catalysed by XTP/dITP diphosphohydrolase: LMD38_04590.
- dGMP <=> Deoxyguanosine. dGMP + H2O <=> Deoxyguanosine + Orthophosphate (R01968, EC 3.1.3.5). Catalysed by 5'-nucleotidase: LMD38_06570.
- Deoxyguanosine <=> dGMP. ATP + Deoxyguanosine <=> ADP + dGMP (R01967, EC 2.7.1.113). Catalysed by deoxyguanosine kinase: LMD38_26170.
- dGMP <=> dGDP. ATP + dGMP <=> ADP + dGDP (R02090, EC 2.7.4.8). Catalysed by guanylate kinase: gmk.
- N6-Succino-2-amino-2'-deoxyadenylate => dZMP. N6-Succino-2-amino-2'-deoxyadenylate <=> dZMP + Fumarate (R12851, EC 4.3.2.2). Catalysed by adenylosuccinate lyase: purB.
- dZMP => dZDP. dZMP + ATP <=> dZDP + ADP (R12852, EC 2.7.4.8). Catalysed by guanylate kinase: gmk.
- dZDP => dZTP. dZDP + ATP <=> dZTP + ADP (R12853, EC 2.7.4.6). Catalysed by nucleoside-diphosphate kinase: ndk.
- Deoxyguanosine <=> Guanine. Deoxyguanosine + Orthophosphate <=> Guanine + 2-Deoxy-D-ribose 1-phosphate (R01969, EC 2.4.2.1). Catalysed by purine-nucleoside phosphorylase: LMD38_06640; purine-nucleoside phosphorylase: deoD.
- GTP => Guanosine 3'-diphosphate 5'-triphosphate. ATP + GTP <=> AMP + Guanosine 3'-diphosphate 5'-triphosphate (R00429, EC 2.7.6.5). Catalysed by GTP diphosphokinase / guanosine-3',5'-bis(diphosphate) 3'-diphosphatase: relA (LMD38_04965); GTP pyrophosphokinase: LMD38_05275, LMD38_20390.
- Guanosine 3'-diphosphate 5'-triphosphate <=> Guanosine 3',5'-bis(diphosphate). Guanosine 3'-diphosphate 5'-triphosphate + H2O <=> Guanosine 3',5'-bis(diphosphate) + Orthophosphate (R03409, EC 3.6.1.11, 3.6.1.40). Catalysed by exopolyphosphatase / guanosine-5'-triphosphate,3'-diphosphate pyrophosphatase: ppx (LMD38_07135).
- Guanosine 3',5'-bis(diphosphate) <=> GDP. Guanosine 3',5'-bis(diphosphate) + H2O <=> GDP + Diphosphate (R00336, EC 3.1.7.2). Catalysed by GTP diphosphokinase / guanosine-3',5'-bis(diphosphate) 3'-diphosphatase: relA.
- GTP => dGTP. GTP + Formate <=> dGTP + CO2 + H2O (R11633, EC 1.1.98.6). Catalysed by ribonucleoside-triphosphate reductase (formate): LMD38_09085.
- ITP => IDP. ITP + H2O <=> IDP + Orthophosphate (R00719, EC 3.6.1.73). Catalysed by inosine/xanthosine triphosphatase: LMD38_03435.
- IDP <=> ITP. ATP + IDP <=> ADP + ITP (R00722, EC 2.7.4.6). Catalysed by nucleoside-diphosphate kinase: ndk.
- ITP => IMP. ITP + H2O <=> IMP + Diphosphate (R00720, EC 3.6.1.66). Catalysed by XTP/dITP diphosphohydrolase: LMD38_04590.
- ADP-ribose => D-Ribose 5-phosphate. ADP-ribose + H2O <=> AMP + D-Ribose 5-phosphate (R01054, EC 3.6.1.13, 3.6.1.-). Catalysed by ADP-ribose diphosphatase: LMD38_06600.
- alpha-D-Ribose 1-phosphate <=> D-Ribose 5-phosphate (R01057, EC 5.4.2.2, 5.4.2.7). Catalysed by phosphoglucomutase: LMD38_00555, LMD38_02245; phosphopentomutase: deoB (LMD38_06635).
- XTP => Xanthosine 5'-phosphate. XTP + H2O <=> Xanthosine 5'-phosphate + Diphosphate (R02720, EC 3.6.1.66). Catalysed by XTP/dITP diphosphohydrolase: LMD38_04590.
- dIDP <=> dITP. ATP + dIDP <=> ADP + dITP (R03530, EC 2.7.4.6). Catalysed by nucleoside-diphosphate kinase: ndk.
- dITP => 2'-Deoxyinosine 5'-phosphate. dITP + H2O <=> 2'-Deoxyinosine 5'-phosphate + Diphosphate (R03531, EC 3.6.1.66). Catalysed by XTP/dITP diphosphohydrolase: LMD38_04590.
- 2',3'-Cyclic AMP => 3'-AMP. 2',3'-Cyclic AMP + H2O <=> 3'-AMP (R03537, EC 3.1.4.16). Catalysed by 2',3'-cyclic-nucleotide 2'-phosphodiesterase / 3'-nucleotidase: cpdB (LMD38_06460), LMD38_08645; 2',3'-cyclic-nucleotide 2'-phosphodiesterase: LMD38_08240.
- 3'-AMP => Adenosine. 3'-AMP + H2O <=> Adenosine + Orthophosphate (R01562, EC 3.1.3.6). Catalysed by 2',3'-cyclic-nucleotide 2'-phosphodiesterase / 3'-nucleotidase: cpdB, LMD38_08645.
- 2',3'-Cyclic GMP => Guanosine 3'-phosphate. 2',3'-Cyclic GMP + H2O <=> Guanosine 3'-phosphate (R05135, EC 3.1.4.16). Catalysed by 2',3'-cyclic-nucleotide 2'-phosphodiesterase / 3'-nucleotidase: cpdB, LMD38_08645; 2',3'-cyclic-nucleotide 2'-phosphodiesterase: LMD38_08240.
- Guanosine 3'-phosphate => Guanosine. Guanosine 3'-phosphate + H2O <=> Guanosine + Orthophosphate (R02148, EC 3.1.3.6). Catalysed by 2',3'-cyclic-nucleotide 2'-phosphodiesterase / 3'-nucleotidase: cpdB, LMD38_08645.
- Sulfate => Adenylyl sulfate. ATP + Sulfate <=> Diphosphate + Adenylyl sulfate (R00529, EC 2.7.7.4). Catalysed by sulfate adenylyltransferase: sat (LMD38_19235).
- Adenylyl sulfate => 3'-Phosphoadenylyl sulfate. ATP + Adenylyl sulfate <=> ADP + 3'-Phosphoadenylyl sulfate (R00509, EC 2.7.1.25). Catalysed by adenylylsulfate kinase: cysC (LMD38_19230).

This pathway is Purine metabolism - Bacillus pacificus.
KEGG pathway bpac00230
Class: Metabolism > Nucleotide metabolism

## Modules complete in this genome
- De novo purine biosynthesis, PRPP + glutamine => IMP (M00048)
- Adenine ribonucleotide biosynthesis, IMP => ADP,ATP (M00049)
- Guanine ribonucleotide biosynthesis, IMP => GDP,GTP (M00050)
- PRPP biosynthesis, ribose-5P => PRPP (M00005)
